Lysine biosynthesis in Labilithrix luteola DSM 27648

Genome GCF_001263205.1 (Myxococcota); 12 of 12 orthologous groups present.

- MetL1, Aspartate kinase (COG0527; EC 2.7.2.4): AKJ09_RS11115 (WP_146647170.1, 410 aa), AKJ09_RS27840 (WP_240488609.1, 830 aa), AKJ09_RS43190 (WP_146653689.1, 408 aa)
  L-aspartate + ATP = 4-phospho-L-aspartate + ADP
- Asd, Aspartate-semialdehyde dehydrogenase (COG0136; EC 1.2.1.11): AKJ09_RS13470 (WP_146647604.1, 339 aa)
  L-aspartate 4-semialdehyde + phosphate + NADP(+) = 4-phospho-L-aspartate + NADPH + H(+)
- DapA, 4-hydroxy-tetrahydrodipicolinate synthase (COG0329; EC 4.3.3.7): AKJ09_RS12255 (WP_146647376.1, 302 aa), AKJ09_RS49840 (WP_146654913.1, 295 aa)
  L-aspartate 4-semialdehyde + pyruvate = (2S,4S)-4-hydroxy-2,3,4,5-tetrahydrodipicolinate + H2O + H(+)
- DapB, 4-hydroxy-tetrahydrodipicolinate reductase (COG0289; EC 1.17.1.8): AKJ09_RS12250 (WP_146647375.1, 264 aa)
  (1) (S)-2,3,4,5-tetrahydrodipicolinate + NAD(+) + H2O = (2S,4S)-4-hydroxy-2,3,4,5-tetrahydrodipicolinate + NADH + H(+). (2) (S)-2,3,4,5-tetrahydrodipicolinate + NADP(+) + H2O = (2S,4S)-4-hydroxy-2,3,4,5-tetrahydrodipicolinate + NADPH + H(+)
- DapD, Tetrahydrodipicolinate N-succinyltransferase (COG2171; EC 2.3.1.117): AKJ09_RS47120 (WP_275936712.1, 285 aa)
  (S)-2,3,4,5-tetrahydrodipicolinate + succinyl-CoA + H2O = (S)-2-succinylamino-6-oxoheptanedioate + CoA
- AbgB, N-acetyldiaminopimelate deacetylase (COG1473; EC 3.5.1.47): AKJ09_RS17705 (WP_146648376.1, 392 aa), AKJ09_RS36700 (WP_146652500.1, 445 aa)
  N-acetyl-(2S,6S)-2,6-diaminopimelate + H2O = (2S,6S)-2,6-diaminopimelate + acetate
- DapF, Diaminopimelate epimerase (COG0253; EC 5.1.1.7): AKJ09_RS15655 (WP_146648005.1, 271 aa)
  (2S,6S)-2,6-diaminopimelate = meso-2,6-diaminopimelate
- LysA, Diaminopimelate decarboxylase (COG0019; EC 4.1.1.20): AKJ09_RS29330 (WP_146651168.1, 426 aa)
  meso-2,6-diaminopimelate + H(+) = L-lysine + CO2
- ARO8, 2-aminoadipate aminotransferase (COG1167; EC 2.6.1.39): AKJ09_RS36930 (WP_146652545.1, 492 aa), AKJ09_RS44185 (WP_146653868.1, 530 aa), AKJ09_RS49065 (WP_146654769.1, 486 aa), AKJ09_RS49855 (WP_240488898.1, 459 aa), AKJ09_RS50790 (WP_146655087.1, 471 aa), AKJ09_RS55820 (WP_205633958.1, 290 aa)
  L-2-aminoadipate + 2-oxoglutarate = 2-oxoadipate + L-glutamate
- LysX, LysW-2-aminoadipate ligase (COG0189; EC 6.3.2.43): AKJ09_RS16030 (WP_146648075.1, 319 aa), AKJ09_RS42600 (WP_205633949.1, 284 aa), AKJ09_RS43200 (WP_146653691.1, 350 aa), AKJ09_RS48880 (WP_146654736.1, 411 aa)
  [amino-group carrier protein]-C-terminal-L-glutamate + L-2-aminoadipate + ATP = [amino-group carrier protein]-C-terminal-N-(1,4-dicarboxybutan-1-yl)-L-glutamine + ADP + phosphate + H(+)
- Lys2b, 2-aminoadipate reductase (COG3320; EC 1.2.1.31): AKJ09_RS01275 (WP_169927158.1, 1274 aa), AKJ09_RS04420 (WP_146645927.1, 1591 aa), AKJ09_RS26290 (WP_146650370.1, 1031 aa), AKJ09_RS46450 (WP_146654291.1, 375 aa)
  (1) (S)-2-amino-6-oxohexanoate + NADP(+) + H2O = L-2-aminoadipate + NADPH + 2 H(+). (2) (S)-2-amino-6-oxohexanoate + NAD(+) + H2O = L-2-aminoadipate + NADH + 2 H(+)
- Saccharopine reductase, EC 1.5.1.10 (COG1748): AKJ09_RS43565 (WP_146653761.1, 378 aa)
